Glutathione metabolism - Janthinobacterium svalbardensis
KEGG pathway jsv00480
Organism: Janthinobacterium svalbardensis (Prokaryotes > Bacteria > Betaproteobacteria > Janthinobacterium)
The steps and any description are KEGG's general ones. This genome's genes are matched to them by orthology.
Class: Metabolism > Metabolism of other amino acids

Glutathione biosynthesis, glutamate => glutathione (module M00118, complete in this genome):
1) L-Glutamate => gamma-L-Glutamyl-L-cysteine. ATP + L-Glutamate + L-Cysteine <=> ADP + Orthophosphate + gamma-L-Glutamyl-L-cysteine (R00894, EC 6.3.2.2). Catalysed by glutamate---cysteine ligase: CNX70_02065, gshA (CNX70_04645); glutamate---cysteine ligase / carboxylate-amine ligase: CNX70_25660.
2) gamma-L-Glutamyl-L-cysteine => Glutathione. ATP + gamma-L-Glutamyl-L-cysteine + Glycine <=> ADP + Orthophosphate + Glutathione (R00497, EC 6.3.2.3). Catalysed by glutathione synthase: CNX70_04650.

Further reactions:
  5-Oxoproline => L-Glutamate. ATP + 5-Oxoproline + 2 H2O <=> ADP + Orthophosphate + L-Glutamate (R00251, EC 3.5.2.9). Catalysed by 5-oxoprolinase (ATP-hydrolysing): CNX70_14845.
  Glutathione => Glutathione disulfide. Hydrogen peroxide + 2 Glutathione <=> Glutathione disulfide + 2 H2O (R00274, EC 1.11.1.9). Catalysed by glutathione peroxidase: CNX70_01840, CNX70_05305.
  Glutathione => Cys-Gly + L-Glutamate. Glutathione + H2O <=> Cys-Gly + L-Glutamate (R00494, EC 3.4.19.13). Catalysed by gamma-glutamyltranspeptidase / glutathione hydrolase: ggt (CNX70_08470).
  Cys-Gly => Glycine + L-Cysteine. Cys-Gly + H2O <=> L-Cysteine + Glycine (R00899, EC 3.4.11.1, 3.4.11.2). Catalysed by leucyl aminopeptidase: CNX70_08815; aminopeptidase N: CNX70_24420.
  Glutathione + L-Amino acid => (5-L-Glutamyl)-L-amino acid + Cys-Gly. Glutathione + L-Amino acid <=> Cys-Gly + (5-L-Glutamyl)-L-amino acid (R01262, EC 2.3.2.2). Catalysed by gamma-glutamyltranspeptidase / glutathione hydrolase: ggt.
  RX + Glutathione => R-S-Glutathione. RX + Glutathione <=> Halide + R-S-Glutathione (R03522, EC 2.5.1.18). Catalysed by glutathione S-transferase: CNX70_02870, CNX70_06470, CNX70_10845, CNX70_14055, CNX70_18290, CNX70_19660, CNX70_27275, CNX70_27525.
  R-S-Glutathione => R-S-Cysteinylglycine + L-Glutamate. R-S-Glutathione + H2O <=> R-S-Cysteinylglycine + L-Glutamate (R03916, EC 2.3.2.2). Catalysed by gamma-glutamyltranspeptidase / glutathione hydrolase: ggt.
  R-S-Cysteinylglycine => S-Substituted L-cysteine + Glycine. R-S-Cysteinylglycine + H2O <=> S-Substituted L-cysteine + Glycine (R04951, EC 3.4.11.1, 3.4.11.2). Catalysed by leucyl aminopeptidase: CNX70_08815; aminopeptidase N: CNX70_24420.
  Glutathione <=> Cys-Gly + 5-Oxoproline (R11861, EC 4.3.2.7). Catalysed by glutathione-specific gamma-glutamylcyclotransferase: CNX70_21095.
  Glutathione => Glutathione disulfide. 2 Glutathione + ROOH <=> Glutathione disulfide + H2O + ROH (R12578, EC 1.11.1.27). Catalysed by glutaredoxin/glutathione-dependent peroxiredoxin: CNX70_05705.
  NADP+ => NADPH. Isocitrate + NADP+ <=> 2-Oxoglutarate + CO2 + NADPH + H+ (R00267, EC 1.1.1.42). Catalysed by isocitrate dehydrogenase: CNX70_08735, CNX70_17380.
  NADP+ => NADPH. beta-D-Glucose 6-phosphate + NADP+ <=> D-Glucono-1,5-lactone 6-phosphate + NADPH + H+ (R02736, EC 1.1.1.363, 1.1.1.49). Catalysed by glucose-6-phosphate 1-dehydrogenase: zwf (CNX70_23090).
  Putrescine => Spermidine. S-Adenosylmethioninamine + Putrescine <=> 5'-Methylthioadenosine + Spermidine (R01920, EC 2.5.1.16). Catalysed by spermidine synthase: CNX70_01735, CNX70_12305.
  Cadaverine => Aminopropylcadaverine. S-Adenosylmethioninamine + Cadaverine <=> 5'-Methylthioadenosine + Aminopropylcadaverine (R08359, EC 2.5.1.16). Catalysed by spermidine synthase: CNX70_01735, CNX70_12305.

Modules complete in this genome:
  Glutathione biosynthesis, glutamate => glutathione (M00118)
